UMP biosynthesis via salvage pathway in Metschnikowia aff. pulcherrima

Class: Pyrimidine metabolism. Proteins placed by automatic annotation (unreviewed entries).

Sub-pathway: UMP from uridine
Step 1 of 1: uridine/cytidine kinase (EC 2.7.1.48). Genes: MPUL0B05160 (METSCH_B05160, A0A4P6XNP9)
  cytidine + ATP = CMP + ADP + H(+) [RHEA:24674]
  uridine + ATP = UMP + ADP + H(+) [RHEA:16825]
